# Lysine biosynthesis - Pectobacterium wasabiae
KEGG pathway pws00300
Organism: Pectobacterium wasabiae (Prokaryotes > Bacteria > Enterobacteria > Pectobacterium)
Genes are placed on KEGG's reference pathway by orthology. The organism may not use every step.
Class: Metabolism > Amino acid metabolism

[Lysine biosynthesis, succinyl-DAP pathway, aspartate => lysine (module M00016, complete in this genome)]
1) L-Aspartate => 4-Phospho-L-aspartate. ATP + L-Aspartate <=> ADP + 4-Phospho-L-aspartate (R00480, EC 2.7.2.4). Catalysed by aspartate kinase: A7983_04845; bifunctional aspartokinase / homoserine dehydrogenase 1: A7983_04380; bifunctional aspartokinase / homoserine dehydrogenase 2: A7983_06580.
2) 4-Phospho-L-aspartate => L-Aspartate 4-semialdehyde. L-Aspartate 4-semialdehyde + Orthophosphate + NADP+ <=> 4-Phospho-L-aspartate + NADPH + H+ (R02291, EC 1.2.1.11). Catalysed by aspartate-semialdehyde dehydrogenase: A7983_05835.
3) L-Aspartate 4-semialdehyde => (2S,4S)-4-Hydroxy-2,3,4,5-tetrahydrodipicolinate. L-Aspartate 4-semialdehyde + Pyruvate <=> (2S,4S)-4-Hydroxy-2,3,4,5-tetrahydrodipicolinate + H2O (R10147, EC 4.3.3.7). Catalysed by 4-hydroxy-tetrahydrodipicolinate synthase: A7983_07360, A7983_05760, A7983_14815, A7983_03595, A7983_13775.
4) (2S,4S)-4-Hydroxy-2,3,4,5-tetrahydrodipicolinate => 2,3,4,5-Tetrahydrodipicolinate. 2,3,4,5-Tetrahydrodipicolinate + NAD+ + H2O <=> (2S,4S)-4-Hydroxy-2,3,4,5-tetrahydrodipicolinate + NADH + H+ (R04198, EC 1.17.1.8). Catalysed by 4-hydroxy-tetrahydrodipicolinate reductase: A7983_04285. Alternatively: 2,3,4,5-Tetrahydrodipicolinate + NADP+ + H2O <=> (2S,4S)-4-Hydroxy-2,3,4,5-tetrahydrodipicolinate + NADPH + H+ (R04199, EC 1.17.1.8). Catalysed by 4-hydroxy-tetrahydrodipicolinate reductase: A7983_04285.
5) 2,3,4,5-Tetrahydrodipicolinate => N-Succinyl-2-L-amino-6-oxoheptanedioate. Succinyl-CoA + 2,3,4,5-Tetrahydrodipicolinate + H2O <=> CoA + N-Succinyl-2-L-amino-6-oxoheptanedioate (R04365, EC 2.3.1.117). Catalysed by 2,3,4,5-tetrahydropyridine-2,6-dicarboxylate N-succinyltransferase: A7983_13895.
6) N-Succinyl-2-L-amino-6-oxoheptanedioate <=> N-Succinyl-LL-2,6-diaminoheptanedioate. N-Succinyl-LL-2,6-diaminoheptanedioate + 2-Oxoglutarate <=> N-Succinyl-2-L-amino-6-oxoheptanedioate + L-Glutamate (R04475, EC 2.6.1.17). Catalysed by acetylornithine/N-succinyldiaminopimelate aminotransferase: argD (A7983_05285).
7) N-Succinyl-LL-2,6-diaminoheptanedioate => LL-2,6-Diaminoheptanedioate. N-Succinyl-LL-2,6-diaminoheptanedioate + H2O <=> Succinate + LL-2,6-Diaminoheptanedioate (R02734, EC 3.5.1.18). Catalysed by succinyl-diaminopimelate desuccinylase: A7983_01480, A7983_14900.
8) LL-2,6-Diaminoheptanedioate <=> meso-2,6-Diaminoheptanedioate (R02735, EC 5.1.1.7). Catalysed by diaminopimelate epimerase: A7983_05950.
9) meso-2,6-Diaminoheptanedioate => L-Lysine. meso-2,6-Diaminoheptanedioate <=> L-Lysine + CO2 (R00451, EC 4.1.1.20). Catalysed by diaminopimelate decarboxylase: A7983_03215.

[Further reactions]
  meso-2,6-Diaminoheptanedioate => UDP-N-acetylmuramoyl-L-alanyl-gamma-D-glutamyl-meso-2,6-diaminopimelate. ATP + UDP-N-acetylmuramoyl-L-alanyl-D-glutamate + meso-2,6-Diaminoheptanedioate <=> ADP + Orthophosphate + UDP-N-acetylmuramoyl-L-alanyl-gamma-D-glutamyl-meso-2,6-diaminopimelate (R02788, EC 6.3.2.13). Catalysed by UDP-N-acetylmuramoyl-L-alanyl-D-glutamate--2,6-diaminopimelate ligase: A7983_03945.
  UDP-N-acetylmuramoyl-L-alanyl-gamma-D-glutamyl-meso-2,6-diaminopimelate => UDP-N-acetylmuramoyl-L-alanyl-D-glutamyl-6-carboxy-L-lysyl-D-alanyl-D-alanine. ATP + UDP-N-acetylmuramoyl-L-alanyl-gamma-D-glutamyl-meso-2,6-diaminopimelate + D-Alanyl-D-alanine <=> ADP + Orthophosphate + UDP-N-acetylmuramoyl-L-alanyl-D-glutamyl-6-carboxy-L-lysyl-D-alanyl-D-alanine (R04617, EC 6.3.2.10). Catalysed by UDP-N-acetylmuramoyl-tripeptide--D-alanyl-D-alanine ligase: A7983_03940.
  L-Homoserine <=> L-Aspartate 4-semialdehyde. L-Homoserine + NAD+ <=> L-Aspartate 4-semialdehyde + NADH + H+ (R01773, EC 1.1.1.3). Catalysed by bifunctional aspartokinase / homoserine dehydrogenase 1: A7983_04380; bifunctional aspartokinase / homoserine dehydrogenase 2: A7983_06580.
  L-Homoserine <=> L-Aspartate 4-semialdehyde. L-Homoserine + NADP+ <=> L-Aspartate 4-semialdehyde + NADPH + H+ (R01775, EC 1.1.1.3). Catalysed by bifunctional aspartokinase / homoserine dehydrogenase 1: A7983_04380; bifunctional aspartokinase / homoserine dehydrogenase 2: A7983_06580.

[Modules complete in this genome]
  Lysine biosynthesis, succinyl-DAP pathway, aspartate => lysine (M00016)
